1,6-anhydro-N-acetylmuramate degradation in Pectobacterium fontis

Class: Amino-sugar metabolism. Proteins placed by automatic annotation (unreviewed entries).

Member: anhydro-N-acetylmuramic acid kinase (EC 2.7.1.170). Genes: anmK (OI69_14110, A0A7V8L4H7)
  1,6-anhydro-N-acetyl-beta-muramate + ATP + H2O = N-acetyl-D-muramate 6-phosphate + ADP + H(+) [RHEA:24952]
Member: N-acetylmuramic acid 6-phosphate etherase (EC 4.2.1.126). Genes: murQ (OI69_16410, A0A7V8IGK7)
  N-acetyl-D-muramate 6-phosphate + H2O = N-acetyl-D-glucosamine 6-phosphate + (R)-lactate [RHEA:26410]
